MapMan bin: Chromatin organisation > chromatin structure > DNA wrapping > histone (H2A)
Species: Asparagus officinalis
Database: MapMan bin assignment (PLAZA 5.0)
Identifier: 12.1.1.1
Parent bin: Chromatin organisation > chromatin structure > DNA wrapping

Genes assigned to this bin (6):
evm.TU.AsparagusV1_07.265.V1.1, evm.TU.AsparagusV1_08.2594.V1.1, evm.TU.AsparagusV1_03.954.V1.1, evm.TU.AsparagusV1_08.3086.V1.1, evm.TU.AsparagusV1_08.3497.V1.1, evm.TU.AsparagusV1_02.185.V1.1
